A KEGG organism pathway
Organism: Arthrobacter agilis (Prokaryotes > Bacteria > Actinomycetota > Arthrobacter)
Projected from a reference pathway through KEGG orthologs, so not all of it need apply to this organism.
Only part of this genome's gene assignments is listed here.

[Reaction sequence 1]
1) D-Fructose 6-phosphate => D-Glucosamine 6-phosphate. L-Glutamine + D-Fructose 6-phosphate <=> L-Glutamate + D-Glucosamine 6-phosphate (R00768, EC 2.6.1.16). Catalysed by glutamine---fructose-6-phosphate transaminase (isomerizing): glmS (NCTC2676_1_02270).
2) D-Glucosamine 6-phosphate <=> alpha-D-Glucosamine 1-phosphate. alpha-D-Glucosamine 1-phosphate <=> D-Glucosamine 6-phosphate (R02060, EC 5.4.2.10). Catalysed by phosphoglucosamine mutase: glmM (NCTC2676_1_02281).
3) alpha-D-Glucosamine 1-phosphate => N-Acetyl-alpha-D-glucosamine 1-phosphate. Acetyl-CoA + alpha-D-Glucosamine 1-phosphate <=> CoA + N-Acetyl-alpha-D-glucosamine 1-phosphate (R05332, EC 2.3.1.157). Catalysed by bifunctional UDP-N-acetylglucosamine pyrophosphorylase / glucosamine-1-phosphate N-acetyltransferase: glmU (NCTC2676_1_00805).
4) N-Acetyl-alpha-D-glucosamine 1-phosphate => UDP-N-acetyl-alpha-D-glucosamine. UTP + N-Acetyl-alpha-D-glucosamine 1-phosphate <=> Diphosphate + UDP-N-acetyl-alpha-D-glucosamine (R00416, EC 2.7.7.23). Catalysed by bifunctional UDP-N-acetylglucosamine pyrophosphorylase / glucosamine-1-phosphate N-acetyltransferase: glmU.
5) UDP-N-acetyl-alpha-D-glucosamine => UDP-N-acetyl-3-(1-carboxyvinyl)-D-glucosamine. Phosphoenolpyruvate + UDP-N-acetyl-alpha-D-glucosamine <=> UDP-N-acetyl-3-(1-carboxyvinyl)-D-glucosamine + Orthophosphate (R00660, EC 2.5.1.7). Catalysed by UDP-N-acetylglucosamine 1-carboxyvinyltransferase: murAA (NCTC2676_1_01752).
6) UDP-N-acetyl-3-(1-carboxyvinyl)-D-glucosamine => UDP-N-acetylmuramate. UDP-N-acetylmuramate + NAD+ <=> UDP-N-acetyl-3-(1-carboxyvinyl)-D-glucosamine + NADH + H+ (R03191, EC 1.3.1.98). Catalysed by UDP-N-acetylmuramate dehydrogenase: murB (NCTC2676_1_02378). Alternatively: UDP-N-acetylmuramate + NADP+ <=> UDP-N-acetyl-3-(1-carboxyvinyl)-D-glucosamine + NADPH + H+ (R03192, EC 1.3.1.98). Catalysed by UDP-N-acetylmuramate dehydrogenase: murB.

[Reaction sequence 2]
1) alpha-D-Glucose => alpha-D-Glucose 6-phosphate. ATP + alpha-D-Glucose <=> ADP + alpha-D-Glucose 6-phosphate (R01786, EC 2.7.1.2). Catalysed by glucokinase: glkA (NCTC2676_1_01067). Alternatively: Polyphosphate + alpha-D-Glucose <=> Polyphosphate + alpha-D-Glucose 6-phosphate (R02189, EC 2.7.1.63). Catalysed by polyphosphate glucokinase: ppgK (NCTC2676_1_01103).
2) alpha-D-Glucose 6-phosphate <=> D-Glucose 1-phosphate. D-Glucose 1-phosphate <=> alpha-D-Glucose 6-phosphate (R00959, EC 5.4.2.2). Catalysed by phosphoglucomutase: pgm_1 (NCTC2676_1_00078).
3) D-Glucose 1-phosphate <=> UDP-glucose. UTP + D-Glucose 1-phosphate <=> Diphosphate + UDP-glucose (R00289, EC 2.7.7.9). Catalysed by UTP--glucose-1-phosphate uridylyltransferase: gtaB (NCTC2676_1_02178).

[Reaction sequence 3]
1) D-Fructose 6-phosphate <=> D-Mannose 6-phosphate. D-Mannose 6-phosphate <=> D-Fructose 6-phosphate (R00772, EC 5.3.1.8). Catalysed by mannose-6-phosphate isomerase: gmuF (NCTC2676_1_00188), manA (NCTC2676_1_00770).
2) D-Mannose 6-phosphate <=> D-Mannose 1-phosphate (R01818, EC 5.4.2.8). Catalysed by phosphomannomutase: algC (NCTC2676_1_00384), NCTC2676_1_00834.
3) D-Mannose 1-phosphate <=> GDP-mannose. GTP + D-Mannose 1-phosphate <=> Diphosphate + GDP-mannose (R00885, EC 2.7.7.13). Catalysed by mannose-1-phosphate guanylyltransferase: rfbM (NCTC2676_1_00721).

[Reaction sequence 4]
1) alpha-D-Galactose => alpha-D-Galactose 1-phosphate. ATP + alpha-D-Galactose <=> ADP + alpha-D-Galactose 1-phosphate (R01092, EC 2.7.1.6). Catalysed by galactokinase: galK (NCTC2676_1_00747).
2) alpha-D-Galactose 1-phosphate <=> UDP-alpha-D-galactose. UDP-glucose + alpha-D-Galactose 1-phosphate <=> D-Glucose 1-phosphate + UDP-alpha-D-galactose (R00955, EC 2.7.7.12). Catalysed by UDPglucose--hexose-1-phosphate uridylyltransferase: galT (NCTC2676_1_00748).

[Reaction sequence 5]
1) UDP-glucose <=> UDP-alpha-D-galactose (R00291, EC 5.1.3.2). Catalysed by UDP-glucose 4-epimerase: galE_2 (NCTC2676_1_02123).
2) UDP-alpha-D-galactose <=> UDP-alpha-D-galactofuranose (R00505, EC 5.4.99.9). Catalysed by UDP-galactopyranose mutase: rfbD (NCTC2676_1_02029).

[Further reactions]
UDP-glucose => UDP-glucuronate. UDP-glucose + H2O + 2 NAD+ <=> UDP-glucuronate + 2 NADH + 2 H+ (R00286, EC 1.1.1.22). Catalysed by UDPglucose 6-dehydrogenase: tuaD_1 (NCTC2676_1_00801), tuaD_2 (NCTC2676_1_01522).
UDP-N-acetyl-alpha-D-glucosamine <=> UDP-N-acetyl-D-mannosamine (R00420, EC 5.1.3.14). Catalysed by UDP-N-acetylglucosamine 2-epimerase (non-hydrolysing): wecB (NCTC2676_1_01712), mnaA (NCTC2676_1_02017).
Chitin => N-Acetyl-D-glucosamine. Chitin + H2O <=> N-Acetyl-D-glucosamine + Chitin (R01206, EC 3.2.1.14). Catalysed by chitinase: chiA (NCTC2676_1_00209).
N-Acetyl-D-glucosamine 6-phosphate => D-Glucosamine 6-phosphate. N-Acetyl-D-glucosamine 6-phosphate + H2O <=> D-Glucosamine 6-phosphate + Acetate (R02059, EC 3.5.1.25). Catalysed by N-acetylglucosamine-6-phosphate deacetylase: nagA (NCTC2676_1_01911).
Chitin => Chitobiose. Chitin + H2O <=> Chitobiose + Chitin (R02334, EC 3.2.1.14). Catalysed by chitinase: chiA.
alpha-D-Glucose 6-phosphate <=> beta-D-Fructose 6-phosphate (R02740, EC 5.3.1.9). Catalysed by glucose-6-phosphate isomerase: pgi (NCTC2676_1_01308).
alpha-D-Glucose 6-phosphate <=> D-Fructose 6-phosphate (R13199, EC 5.3.1.9). Catalysed by glucose-6-phosphate isomerase: pgi.
D-Glucose 1-phosphate <=> ADP-glucose. ATP + D-Glucose 1-phosphate <=> Diphosphate + ADP-glucose (R00948, EC 2.7.7.27). Catalysed by glucose-1-phosphate adenylyltransferase: glgC_1 (NCTC2676_1_01341), glgC_2 (NCTC2676_1_02710).
D-Glucose 1-phosphate => dTDP-glucose. dTTP + D-Glucose 1-phosphate <=> Diphosphate + dTDP-glucose (R02328, EC 2.7.7.24). Catalysed by glucose-1-phosphate thymidylyltransferase: rmlA (NCTC2676_1_01989).
UDP-L-arabinose <=> UDP-L-arabinofuranose (R09009, EC 5.4.99.9). Catalysed by UDP-galactopyranose mutase: rfbD.
Arabinan => L-Arabinose. Arabinan + H2O <=> Arabinan + L-Arabinose (R01762, EC 3.2.1.55). Catalysed by alpha-L-arabinofuranosidase: abfA (NCTC2676_1_02491).
D-Fructose => D-Fructose 6-phosphate. ATP + D-Fructose <=> ADP + D-Fructose 6-phosphate (R00760, EC 2.7.1.4). Catalysed by fructokinase: iolC (NCTC2676_1_00068).

The pathway described above: Amino sugar and nucleotide sugar metabolism - Arthrobacter agilis
KEGG pathway aagi00520
Class: Metabolism > Glycan biosynthesis and metabolism

[Modules complete in this genome]
UDP-Glc biosynthesis, Glc => UDP-Glc (M00549)
UDP-Gal biosynthesis, Gal => UDP-Gal (M00554)
UDP-GlcNAc biosynthesis, prokaryotes, Fru-6P => UDP-GlcNAc (M00909)
UDP-MurNAc biosynthesis, Fru-6P => UDP-MurNAc (M00995)
UDP-Galf biosynthesis, UDP-Glc => UDP-Galf (M01004)
GDP-Man biosynthesis, Fru-6P => GDP-Man (M01000)
